A KEGG organism pathway
Organism: Pseudomonas poae (Prokaryotes > Bacteria > other Gammaproteobacteria > Pseudomonas)
The steps and any description are KEGG's general ones. This genome's genes are matched to them by orthology.

Reaction sequence 1:
1) L-Serine <=> O-Acetyl-L-serine. L-Serine + Acetyl-CoA <=> O-Acetyl-L-serine + CoA (R00586, EC 2.3.1.30). Catalysed by serine O-acetyltransferase: H045_14025, H045_16220, H045_22155.
2) O-Acetyl-L-serine + Hydrogen sulfide => L-Cysteine. O-Acetyl-L-serine + Hydrogen sulfide <=> L-Cysteine + Acetate (R00897, EC 2.5.1.47). Catalysed by cysteine synthase: H045_02025, H045_04215, H045_14020.

Reaction sequence 2:
1) L-Serine + L-Homocysteine => L-Cystathionine. L-Serine + L-Homocysteine <=> L-Cystathionine + H2O (R01290, EC 4.2.1.22). Catalysed by cystathionine beta-synthase: H045_09415.
2) L-Cystathionine <=> L-Cysteine. L-Cystathionine + H2O <=> L-Cysteine + Ammonia + 2-Oxobutanoate (R01001, EC 4.4.1.1). Catalysed by cystathionine gamma-lyase: H045_09420.

Reaction sequence 3 (genes listed for only part of it):
1) L-Aspartate => 4-Phospho-L-aspartate. ATP + L-Aspartate <=> ADP + 4-Phospho-L-aspartate (R00480, EC 2.7.2.4). Catalysed by aspartate kinase: H045_14780.
2) 4-Phospho-L-aspartate => L-Aspartate 4-semialdehyde. L-Aspartate 4-semialdehyde + Orthophosphate + NADP+ <=> 4-Phospho-L-aspartate + NADPH + H+ (R02291, EC 1.2.1.11). Catalysed by aspartate-semialdehyde dehydrogenase: H045_12195.
3) L-Aspartate 4-semialdehyde <=> L-Homoserine. L-Homoserine + NAD+ <=> L-Aspartate 4-semialdehyde + NADH + H+ (R01773, EC 1.1.1.3). Catalysed by homoserine dehydrogenase: H045_15860. Alternatively: L-Homoserine + NADP+ <=> L-Aspartate 4-semialdehyde + NADPH + H+ (R01775, EC 1.1.1.3). Catalysed by homoserine dehydrogenase: H045_15860.
4) L-Homoserine <=> O-Succinyl-L-homoserine. Succinyl-CoA + L-Homoserine <=> CoA + O-Succinyl-L-homoserine (R01777, EC 2.3.1.46). Catalysed by homoserine O-acetyltransferase/O-succinyltransferase: metX (H045_02030), metX (H045_19255).
5) O-Succinyl-L-homoserine => L-Cystathionine. Reaction R03260. No gene is listed for this step.
6) From the product of step 3: L-Homoserine => O-Phospho-L-homoserine. Reaction R01771. No gene is listed for this step.
7) O-Phospho-L-homoserine => L-Cystathionine. Reaction R13363. No gene is listed for this step.
8) L-Cystathionine => L-Homocysteine. L-Cystathionine + H2O <=> L-Homocysteine + Ammonia + Pyruvate (R01286, EC 4.4.1.13). Catalysed by cysteine-S-conjugate beta-lyase: H045_07480.
9) L-Homocysteine => L-Methionine. 5-Methyltetrahydrofolate + L-Homocysteine <=> Tetrahydrofolate + L-Methionine (R00946, EC 2.1.1.13). Catalysed by 5-methyltetrahydrofolate--homocysteine methyltransferase: metH (H045_06975). Alternatively: 5-Methyltetrahydropteroyltri-L-glutamate + L-Homocysteine <=> Tetrahydropteroyltri-L-glutamate + L-Methionine (R04405, EC 2.1.1.14). Catalysed by 5-methyltetrahydropteroyltriglutamate--homocysteine methyltransferase: H045_10615.

Reaction sequence 4 (genes listed for only part of it):
1) L-Methionine => S-Adenosyl-L-methionine. Orthophosphate + Diphosphate + S-Adenosyl-L-methionine <=> ATP + L-Methionine + H2O (R00177, EC 2.5.1.6). Catalysed by S-adenosylmethionine synthetase: H045_18865.
2) S-Adenosyl-L-methionine => S-Adenosyl-L-homocysteine. Reaction R04858. No gene is listed for this step.
3) S-Adenosyl-L-homocysteine => L-Homocysteine. S-Adenosyl-L-homocysteine + H2O <=> Adenosine + L-Homocysteine (R00192, EC 3.13.2.1). Catalysed by adenosylhomocysteinase: H045_19030.
4) L-Serine + L-Homocysteine => L-Cystathionine. Reaction R01290 (H045_09415), as in step 1 of reaction sequence 2.

Further reactions:
  5'-Methylthioadenosine => S-Methyl-5-thio-D-ribose 1-phosphate. 5'-Methylthioadenosine + Orthophosphate <=> Adenine + S-Methyl-5-thio-D-ribose 1-phosphate (R01402, EC 2.4.2.28). Catalysed by purine-nucleoside/S-methyl-5'-thioadenosine phosphorylase / adenosine deaminase: H045_00730.
  S-Methyl-5-thio-D-ribose 1-phosphate <=> S-Methyl-5-thio-D-ribulose 1-phosphate (R04420, EC 5.3.1.23). Catalysed by methylthioribose-1-phosphate isomerase: mtnA (H045_04610).
  1,2-Dihydroxy-5-(methylthio)pent-1-en-3-one => 4-Methylthio-2-oxobutanoic acid. 1,2-Dihydroxy-5-(methylthio)pent-1-en-3-one + Oxygen <=> 4-Methylthio-2-oxobutanoic acid + Formate (R07364, EC 1.13.11.54). Catalysed by 1,2-dihydroxy-3-keto-5-methylthiopentene dioxygenase: H045_12670.
  4-Methylthio-2-oxobutanoic acid => L-Methionine. 4-Methylthio-2-oxobutanoic acid + L-Glutamate <=> L-Methionine + 2-Oxoglutarate (R07396, EC 2.6.1.57). Catalysed by aromatic-amino-acid transaminase: H045_12265.
  5'-Methylthioadenosine => 5'-S-Methyl-5'-thioinosine. 5'-Methylthioadenosine + H2O <=> 5'-S-Methyl-5'-thioinosine + Ammonia (R09660, EC 3.5.4.31). Catalysed by 5-methylthioadenosine/S-adenosylhomocysteine deaminase: H045_04605.
  1,2-Dihydroxy-5-(methylthio)pent-1-en-3-one => 3-(Methylthio)propanoate. 1,2-Dihydroxy-5-(methylthio)pent-1-en-3-one + Oxygen <=> 3-(Methylthio)propanoate + Formate + CO (R07363, EC 1.13.11.53). Catalysed by 1,2-dihydroxy-3-keto-5-methylthiopentene dioxygenase: H045_12670.
  S-Inosyl-L-homocysteine => S-Adenosyl-L-homocysteine. S-Adenosyl-L-homocysteine + H2O <=> S-Inosyl-L-homocysteine + Ammonia (R00193, EC 3.5.4.28). Catalysed by 5-methylthioadenosine/S-adenosylhomocysteine deaminase: H045_04605.
  L-Homoserine => O-Acetyl-L-homoserine. Acetyl-CoA + L-Homoserine <=> CoA + O-Acetyl-L-homoserine (R01776, EC 2.3.1.31). Catalysed by homoserine O-acetyltransferase/O-succinyltransferase: metX.
  2-Oxobutanoate <=> (S)-2-Aminobutanoate. (S)-2-Aminobutanoate + 2-Oxoglutarate <=> 2-Oxobutanoate + L-Glutamate (R10991, EC 2.6.1.42). Catalysed by branched-chain amino acid aminotransferase: H045_11895.
  (S)-2-Aminobutanoate => gamma-L-Glutamyl-L-2-aminobutyrate. ATP + L-Glutamate + (S)-2-Aminobutanoate <=> ADP + Orthophosphate + gamma-L-Glutamyl-L-2-aminobutyrate (R10993, EC 6.3.2.2). Catalysed by glutamate---cysteine ligase: H045_22170.
  O-Succinyl-L-homoserine => L-Homocysteine. O-Succinyl-L-homoserine + Hydrogen sulfide <=> L-Homocysteine + Succinate (R01288, EC 2.5.1.-). Catalysed by O-succinylhomoserine sulfhydrylase: H045_12145.
  L-Cysteine <=> Pyruvate. L-Cysteine + H2O <=> Hydrogen sulfide + Pyruvate + Ammonia (R00782, EC 4.4.1.1, 4.4.1.13, 4.4.1.28). Catalysed by cystathionine gamma-lyase: H045_09420; cysteine-S-conjugate beta-lyase: H045_07480; L-cysteine desulfidase: H045_03465.
  3-Sulfino-L-alanine => 3-Sulfinylpyruvate. 3-Sulfino-L-alanine + 2-Oxoglutarate <=> 3-Sulfinylpyruvate + L-Glutamate (R02619, EC 2.6.1.1). Catalysed by aspartate aminotransferase: H045_13230.
  Mercaptopyruvate => Pyruvate. Mercaptopyruvate + Thioredoxin <=> Hydrogen sulfide + Pyruvate + Thioredoxin disulfide (R03105, EC 2.8.1.2). Catalysed by thiosulfate/3-mercaptopyruvate sulfurtransferase: H045_19350, H045_23380.
  L-Cysteine <=> Mercaptopyruvate. L-Cysteine + 2-Oxoglutarate <=> Mercaptopyruvate + Glutamate (R00896, EC 2.6.1.1). Catalysed by aspartate aminotransferase: H045_13230.
  L-Cysteate <=> 3-Sulfopyruvate. L-Cysteate + 2-Oxoglutarate <=> 3-Sulfopyruvate + L-Glutamate (R02433, EC 2.6.1.1). Catalysed by aspartate aminotransferase: H045_13230.
  D-Cysteine => Pyruvate. D-Cysteine + H2O <=> Hydrogen sulfide + Ammonia + Pyruvate (R01874, EC 4.4.1.15). Catalysed by D-cysteine desulfhydrase: H045_22150.
  L-Cystine => Thiocysteine. L-Cystine + H2O <=> Pyruvate + Ammonia + Thiocysteine (R02408, EC 4.4.1.1, 4.4.1.13). Catalysed by cystathionine gamma-lyase: H045_09420; cysteine-S-conjugate beta-lyase: H045_07480.
  L-Serine => Dehydroalanine. L-Serine <=> Dehydroalanine + H2O (R00590, EC 4.3.1.17). Catalysed by L-serine dehydratase: H045_02130, H045_18715.
  O-Phospho-L-serine <=> 3-Phosphonooxypyruvate. O-Phospho-L-serine + 2-Oxoglutarate <=> 3-Phosphonooxypyruvate + L-Glutamate (R04173, EC 2.6.1.52). Catalysed by phosphoserine aminotransferase: H045_04625.
  3-Phosphonooxypyruvate <=> 3-Phospho-D-glycerate. 3-Phospho-D-glycerate + NAD+ <=> 3-Phosphonooxypyruvate + NADH + H+ (R01513, EC 1.1.1.95). Catalysed by D-3-phosphoglycerate dehydrogenase / 2-oxoglutarate reductase: H045_19540.
  O-Phospho-L-serine => L-Cysteine. O-Phospho-L-serine + Hydrogen sulfide <=> L-Cysteine + Orthophosphate (R07274, EC 2.5.1.47). Catalysed by cysteine synthase: H045_02025, H045_04215, H045_14020.
  O-Acetyl-L-serine => S-Sulfo-L-cysteine. O-Acetyl-L-serine + Thiosulfate <=> S-Sulfo-L-cysteine + Acetate (R03132, EC 2.5.1.144). Catalysed by S-sulfo-L-cysteine synthase (O-acetyl-L-serine-dependent): cysM (H045_13450).
  L-Methionine S-oxide => L-Methionine. L-Methionine + Thioredoxin disulfide + H2O <=> L-Methionine S-oxide + Thioredoxin (R02025, EC 1.8.4.14). Catalysed by L-methionine (R)-S-oxide reductase: H045_05050.

Name of this pathway: Cysteine and methionine metabolism - Pseudomonas poae
KEGG pathway ppz00270
Class: Metabolism > Amino acid metabolism

Modules complete in this genome:
  Cysteine biosynthesis, serine => cysteine (M00021)
  Cysteine biosynthesis, homocysteine + serine => cysteine (M00338)
